# Nutrient uptake > metal homeostasis > iron > iron storage > iron transporter (PIC)

Organism: Micromonas commoda
Source: MapMan bin assignment (PLAZA 5.0)

Genes assigned to this bin (1):
- MCO10G127

Identifier: 25.4.2.4.2
Parent bin: Nutrient uptake > metal homeostasis > iron > iron storage
